# LOC103838178 targets (part 2 of 3)

Organism: Brassica rapa
Source: PlantRegMap

Genes with the motif in their promoter, continued:
LOC103843581, LOC103843583, LOC103843584, LOC103843596, LOC103843603, LOC103843605, LOC103843616, LOC103843650, LOC103843669, LOC103843678, LOC103843680, LOC103843682, LOC103843685, LOC103843687, LOC103843714, LOC103843723, LOC103843729, LOC103843735, LOC103843736, LOC103843745, LOC103843746, LOC103843748, LOC103843777, LOC103843781, LOC103843786,
LOC103843799, LOC103843819, LOC103843823, LOC103843849, LOC103843852, LOC103843873, LOC103843875, LOC103843886, LOC103843888, LOC103843899, LOC103843968, LOC103843992, LOC103843993, LOC103844005, LOC103844016, LOC103844018, LOC103844041, LOC103844074, LOC103844076, LOC103844082, LOC103844083, LOC103844086, LOC103844107, LOC103844114, LOC103844116,
LOC103844127, LOC103844164, LOC103844172, LOC103844181, LOC103844211, LOC103844227, LOC103844245, LOC103844287, LOC103844310, LOC103844315, LOC103844327, LOC103844331, LOC103844335, LOC103844340, LOC103844344, LOC103844349, LOC103844353, LOC103844354, LOC103844358, LOC103844394, LOC103844403, LOC103844441, LOC103844442, LOC103844494, LOC103844497,
LOC103844508, LOC103844512, LOC103844527, LOC103844555, LOC103844585, LOC103844589, LOC103844590, LOC103844621, LOC103844632, LOC103844683, LOC103844688, LOC103844690, LOC103844700, LOC103844712, LOC103844717, LOC103844744, LOC103844745, LOC103844762, LOC103844768, LOC103844779, LOC103844780, LOC103844781, LOC103844790, LOC103844805, LOC103844817,
LOC103844852, LOC103844858, LOC103844864, LOC103844875, LOC103844882, LOC103844902, LOC103844936, LOC103844938, LOC103844949, LOC103844971, LOC103844995, LOC103845001, LOC103845008, LOC103845023, LOC103845025, LOC103845033, LOC103845034, LOC103845038, LOC103845050, LOC103845105, LOC103845131, LOC103845135, LOC103845139, LOC103845142, LOC103845166,
LOC103845176, LOC103845182, LOC103845184, LOC103845198, LOC103845205, LOC103845209, LOC103845217, LOC103845223, LOC103845237, LOC103845239, LOC103845242, LOC103845243, LOC103845247, LOC103845295, LOC103845310, LOC103845339, LOC103845365, LOC103845366, LOC103845368, LOC103845378, LOC103845397, LOC103845398, LOC103845421, LOC103845440, LOC103845451,
LOC103845456, LOC103845459, LOC103845495, LOC103845511, LOC103845514, LOC103845527, LOC103845534, LOC103845536, LOC103845549, LOC103845568, LOC103845578, LOC103845590, LOC103845592, LOC103845595, LOC103845596, LOC103845599, LOC103845600, LOC103845605, LOC103845608, LOC103845613, LOC103845614, LOC103845627, LOC103845629, LOC103845636, LOC103845637,
LOC103845638, LOC103845645, LOC103845687, LOC103845701, LOC103845703, LOC103845704, LOC103845709, LOC103845712, LOC103845723, LOC103845724, LOC103845735, LOC103845744, LOC103845746, LOC103845757, LOC103845773, LOC103845785, LOC103845792, LOC103845794, LOC103845800, LOC103845812, LOC103845829, LOC103845830, LOC103845832, LOC103845843, LOC103845885,
LOC103845886, LOC103845887, LOC103845903, LOC103845913, LOC103845915, LOC103845957, LOC103845972, LOC103845973, LOC103845975, LOC103845986, LOC103846026, LOC103846034, LOC103846046, LOC103846069, LOC103846075, LOC103846097, LOC103846101, LOC103846108, LOC103846167, LOC103846169, LOC103846176, LOC103846235, LOC103846249, LOC103846251, LOC103846275,
LOC103846292, LOC103846303, LOC103846308, LOC103846311, LOC103846321, LOC103846332, LOC103846350, LOC103846351, LOC103846354, LOC103846389, LOC103846399, LOC103846406, LOC103846407, LOC103846412, LOC103846445, LOC103846454, LOC103846474, LOC103846482, LOC103846490, LOC103846491, LOC103846504, LOC103846540, LOC103846583, LOC103846584, LOC103846587,
LOC103846601, LOC103846628, LOC103846631, LOC103846640, LOC103846644, LOC103846647, LOC103846655, LOC103846677, LOC103846699, LOC103846712, LOC103846731, LOC103846732, LOC103846734, LOC103846739, LOC103846740, LOC103846756, LOC103846757, LOC103846783, LOC103846791, LOC103846800, LOC103846801, LOC103846824, LOC103846832, LOC103846839, LOC103846860,
LOC103846863, LOC103846880, LOC103846884, LOC103846894, LOC103846931, LOC103846932, LOC103846935, LOC103846944, LOC103846957, LOC103846983, LOC103847015, LOC103847021, LOC103847032, LOC103847035, LOC103847058, LOC103847061, LOC103847068, LOC103847092, LOC103847113, LOC103847115, LOC103847139, LOC103847164, LOC103847169, LOC103847191, LOC103847216,
LOC103847222, LOC103847239, LOC103847254, LOC103847265, LOC103847280, LOC103847288, LOC103847295, LOC103847303, LOC103847308, LOC103847310, LOC103847374, LOC103847380, LOC103847397, LOC103847401, LOC103847407, LOC103847411, LOC103847425, LOC103847427, LOC103847431, LOC103847438, LOC103847448, LOC103847459, LOC103847474, LOC103847487, LOC103847491,
LOC103847526, LOC103847527, LOC103847537, LOC103847545, LOC103847553, LOC103847569, LOC103847590, LOC103847609, LOC103847639, LOC103847647, LOC103847649, LOC103847707, LOC103847728, LOC103847742, LOC103847783, LOC103847786, LOC103847787, LOC103847817, LOC103847863, LOC103847873, LOC103847899, LOC103847932, LOC103847939, LOC103847940, LOC103847941,
LOC103847976, LOC103847983, LOC103847994, LOC103847996, LOC103848001, LOC103848046, LOC103848047, LOC103848076, LOC103848077, LOC103848097, LOC103848101, LOC103848107, LOC103848111, LOC103848151, LOC103848169, LOC103848171, LOC103848182, LOC103848185, LOC103848206, LOC103848209, LOC103848241, LOC103848244, LOC103848263, LOC103848268, LOC103848280,
LOC103848283, LOC103848406, LOC103848416, LOC103848427, LOC103848439, LOC103848452, LOC103848456, LOC103848464, LOC103848515, LOC103848541, LOC103848547, LOC103848548, LOC103848574, LOC103848602, LOC103848720, LOC103848758, LOC103848806, LOC103848814, LOC103848815, LOC103848826, LOC103848847, LOC103848855, LOC103848858, LOC103848864, LOC103848882,
LOC103848914, LOC103848915, LOC103848941, LOC103848947, LOC103848959, LOC103848984, LOC103848989, LOC103848992, LOC103848998, LOC103848999, LOC103849000, LOC103849005, LOC103849006, LOC103849023, LOC103849030, LOC103849034, LOC103849184, LOC103849194, LOC103849200, LOC103849201, LOC103849209, LOC103849212, LOC103849213, LOC103849254, LOC103849260,
LOC103849263, LOC103849266, LOC103849351, LOC103849368, LOC103849418, LOC103849428, LOC103849439, LOC103849453, LOC103849455, LOC103849459, LOC103849510, LOC103849514, LOC103849530, LOC103849538, LOC103849542, LOC103849551, LOC103849561, LOC103849578, LOC103849600, LOC103849638, LOC103849656, LOC103849669, LOC103849679, LOC103849681, LOC103849746,
LOC103849750, LOC103849773, LOC103849779, LOC103849785, LOC103849800, LOC103849811, LOC103849842, LOC103849853, LOC103849864, LOC103849889, LOC103849918, LOC103849922, LOC103849926, LOC103849928, LOC103849944, LOC103849961, LOC103849994, LOC103850014, LOC103850027, LOC103850030, LOC103850037, LOC103850041, LOC103850053, LOC103850066, LOC103850078,
LOC103850080, LOC103850081, LOC103850091, LOC103850114, LOC103850122, LOC103850123, LOC103850147, LOC103850151, LOC103850161, LOC103850182, LOC103850186, LOC103850187, LOC103850198, LOC103850216, LOC103850218, LOC103850238, LOC103850245, LOC103850251, LOC103850271, LOC103850278, LOC103850289, LOC103850318, LOC103850320, LOC103850332, LOC103850336,
LOC103850355, LOC103850359, LOC103850367, LOC103850399, LOC103850409, LOC103850413, LOC103850419, LOC103850433, LOC103850469, LOC103850473, LOC103850494, LOC103850502, LOC103850535, LOC103850566, LOC103850570, LOC103850604, LOC103850609, LOC103850625, LOC103850633, LOC103850637, LOC103850638, LOC103850646, LOC103850666, LOC103850669, LOC103850678,
LOC103850695, LOC103850700, LOC103850705, LOC103850721, LOC103850746, LOC103850752, LOC103850769, LOC103850770, LOC103850790, LOC103850795, LOC103850799, LOC103850805, LOC103850825, LOC103850837, LOC103850848, LOC103850886, LOC103850905, LOC103850941, LOC103850964, LOC103850966, LOC103850975, LOC103850986, LOC103851017, LOC103851021, LOC103851022,
LOC103851042, LOC103851054, LOC103851068, LOC103851091, LOC103851117, LOC103851124, LOC103851133, LOC103851173, LOC103851198, LOC103851204, LOC103851221, LOC103851234, LOC103851244, LOC103851252, LOC103851260, LOC103851271, LOC103851272, LOC103851275, LOC103851293, LOC103851338, LOC103851351, LOC103851358, LOC103851361, LOC103851362, LOC103851365,
LOC103851366, LOC103851403, LOC103851407, LOC103851444, LOC103851451, LOC103851461, LOC103851467, LOC103851490, LOC103851492, LOC103851497, LOC103851516, LOC103851517, LOC103851560, LOC103851572, LOC103851576, LOC103851593, LOC103851604, LOC103851633, LOC103851642, LOC103851648, LOC103851671, LOC103851680, LOC103851691, LOC103851707, LOC103851729,
LOC103851730, LOC103851732, LOC103851734, LOC103851750, LOC103851757, LOC103851759, LOC103851760, LOC103851772, LOC103851773, LOC103851784, LOC103851817, LOC103851828, LOC103851832, LOC103851838, LOC103851860, LOC103851878, LOC103851890, LOC103851902, LOC103851906, LOC103851911, LOC103851924, LOC103851937, LOC103851954, LOC103851958, LOC103851973,
LOC103851982, LOC103851993, LOC103852007, LOC103852018, LOC103852029, LOC103852051, LOC103852056, LOC103852064, LOC103852068, LOC103852071, LOC103852085, LOC103852102, LOC103852104, LOC103852112, LOC103852141, LOC103852147, LOC103852148, LOC103852156, LOC103852160, LOC103852167, LOC103852168, LOC103852176, LOC103852178, LOC103852205, LOC103852232,
LOC103852234, LOC103852240, LOC103852250, LOC103852255, LOC103852319, LOC103852323, LOC103852333, LOC103852362, LOC103852363, LOC103852370, LOC103852388, LOC103852400, LOC103852419, LOC103852420, LOC103852441, LOC103852467, LOC103852470, LOC103852475, LOC103852484, LOC103852485, LOC103852510, LOC103852518, LOC103852524, LOC103852526, LOC103852548,
LOC103852563, LOC103852570, LOC103852579, LOC103852585, LOC103852593, LOC103852594, LOC103852596, LOC103852603, LOC103852631, LOC103852639, LOC103852653, LOC103852655, LOC103852656, LOC103852730, LOC103852735, LOC103852758, LOC103852774, LOC103852788, LOC103852790, LOC103852791, LOC103852798, LOC103852801, LOC103852810, LOC103852811, LOC103852836,
LOC103852845, LOC103852849, LOC103852859, LOC103852862, LOC103852872, LOC103852959, LOC103853047, LOC103853063, LOC103853067, LOC103853083, LOC103853091, LOC103853110, LOC103853130, LOC103853146, LOC103853154, LOC103853178, LOC103853179, LOC103853183, LOC103853205, LOC103853208, LOC103853210, LOC103853215, LOC103853216, LOC103853225, LOC103853227,
LOC103853230, LOC103853257, LOC103853258, LOC103853271, LOC103853276, LOC103853285, LOC103853290, LOC103853318, LOC103853332, LOC103853344, LOC103853350, LOC103853381, LOC103853390, LOC103853399, LOC103853449, LOC103853468, LOC103853490, LOC103853509, LOC103853511, LOC103853522, LOC103853523, LOC103853527, LOC103853531, LOC103853538, LOC103853555,
LOC103853560, LOC103853566, LOC103853570, LOC103853576, LOC103853619, LOC103853620, LOC103853623, LOC103853642, LOC103853647, LOC103853657, LOC103853661, LOC103853662, LOC103853667, LOC103853686, LOC103853717, LOC103853721, LOC103853753, LOC103853754, LOC103853764, LOC103853787, LOC103853792, LOC103853802, LOC103853833, LOC103853841, LOC103853879,
LOC103853888, LOC103853911, LOC103853920, LOC103853944, LOC103853955, LOC103853965, LOC103853976, LOC103853988, LOC103854013, LOC103854019, LOC103854047, LOC103854062, LOC103854063, LOC103854086, LOC103854095, LOC103854104, LOC103854113, LOC103854129, LOC103854131, LOC103854139, LOC103854143, LOC103854147, LOC103854153, LOC103854167, LOC103854181,
LOC103854218, LOC103854243, LOC103854247, LOC103854263, LOC103854274, LOC103854277, LOC103854281, LOC103854303, LOC103854362, LOC103854366, LOC103854384, LOC103854389, LOC103854391, LOC103854417, LOC103854432, LOC103854469, LOC103854472, LOC103854473, LOC103854505, LOC103854509, LOC103854515, LOC103854554, LOC103854555, LOC103854576, LOC103854601,
LOC103854626, LOC103854628, LOC103854639, LOC103854661, LOC103854685, LOC103854699, LOC103854724, LOC103854726, LOC103854739, LOC103854740, LOC103854745, LOC103854786, LOC103854794, LOC103854798, LOC103854825, LOC103854826, LOC103854841, LOC103854869, LOC103854881, LOC103854886, LOC103854895, LOC103854897, LOC103854900, LOC103854901, LOC103854911,
LOC103854913, LOC103854914, LOC103854933, LOC103854940, LOC103854941, LOC103854972, LOC103854973, LOC103854974, LOC103854975, LOC103854977, LOC103855005, LOC103855020, LOC103855030, LOC103855063, LOC103855139, LOC103855140, LOC103855147, LOC103855171, LOC103855176, LOC103855192, LOC103855208, LOC103855219, LOC103855223, LOC103855229, LOC103855231,
LOC103855236, LOC103855249, LOC103855262, LOC103855271, LOC103855272, LOC103855278, LOC103855291, LOC103855310, LOC103855324, LOC103855329, LOC103855338, LOC103855339, LOC103855370, LOC103855384, LOC103855418, LOC103855419, LOC103855446, LOC103855451, LOC103855452, LOC103855471, LOC103855479, LOC103855480, LOC103855506, LOC103855508, LOC103855522,
LOC103855526, LOC103855554, LOC103855561, LOC103855571, LOC103855584, LOC103855588, LOC103855608, LOC103855611, LOC103855630, LOC103855668, LOC103855690, LOC103855695, LOC103855732, LOC103855745, LOC103855776, LOC103855796, LOC103855799, LOC103855814, LOC103855819, LOC103855828, LOC103855835, LOC103855865, LOC103855886, LOC103855896, LOC103855900,
LOC103855910, LOC103855916, LOC103855919, LOC103855923, LOC103855931, LOC103855947, LOC103855962, LOC103855963, LOC103855994, LOC103856010, LOC103856030, LOC103856046, LOC103856047, LOC103856051, LOC103856063, LOC103856064, LOC103856086, LOC103856094, LOC103856100, LOC103856116, LOC103856137, LOC103856140, LOC103856142, LOC103856143, LOC103856147,
LOC103856149, LOC103856163, LOC103856203, LOC103856209, LOC103856228, LOC103856247, LOC103856260, LOC103856306, LOC103856308, LOC103856316, LOC103856331, LOC103856337, LOC103856388, LOC103856414, LOC103856429, LOC103856435, LOC103856443, LOC103856452, LOC103856466, LOC103856468, LOC103856474, LOC103856492, LOC103856495, LOC103856499, LOC103856553,
LOC103856558, LOC103856568, LOC103856570, LOC103856583, LOC103856588, LOC103856605, LOC103856614, LOC103856622, LOC103856632, LOC103856650, LOC103856658, LOC103856690, LOC103856691, LOC103856695, LOC103856703, LOC103856706, LOC103856740, LOC103856743, LOC103856750, LOC103856751, LOC103856761, LOC103856763, LOC103856795, LOC103856800, LOC103856812,
LOC103856815, LOC103856825, LOC103856840, LOC103856876, LOC103856896, LOC103856903, LOC103856906, LOC103856909, LOC103856910, LOC103856911, LOC103856919, LOC103856926, LOC103856933, LOC103856953, LOC103856979, LOC103856980, LOC103856996, LOC103857036, LOC103857051, LOC103857056, LOC103857075, LOC103857085, LOC103857090, LOC103857094, LOC103857100,
LOC103857105, LOC103857124, LOC103857129, LOC103857132, LOC103857145, LOC103857155, LOC103857197, LOC103857207, LOC103857228, LOC103857238, LOC103857255, LOC103857264, LOC103857266, LOC103857267, LOC103857280, LOC103857284, LOC103857297, LOC103857320, LOC103857325, LOC103857340, LOC103857341, LOC103857343, LOC103857359, LOC103857368, LOC103857388,
LOC103857424, LOC103857443, LOC103857444, LOC103857445, LOC103857455, LOC103857474, LOC103857477, LOC103857488, LOC103857501, LOC103857505, LOC103857507, LOC103857509, LOC103857511, LOC103857519, LOC103857525, LOC103857569, LOC103857583, LOC103857589, LOC103857598, LOC103857600, LOC103857620, LOC103857621, LOC103857629, LOC103857633, LOC103857673,
LOC103857676, LOC103857687, LOC103857689, LOC103857694, LOC103857697, LOC103857715, LOC103857722, LOC103857725, LOC103857738, LOC103857743, LOC103857759, LOC103857763, LOC103857770, LOC103857774, LOC103857797, LOC103857803, LOC103857805, LOC103857807, LOC103857819, LOC103857821, LOC103857834, LOC103857838, LOC103857861, LOC103857876, LOC103857896,
LOC103857915, LOC103857927, LOC103857929, LOC103857930, LOC103857937, LOC103857938, LOC103857952, LOC103857958, LOC103857962, LOC103857965, LOC103857980, LOC103857981, LOC103857987, LOC103857988, LOC103857996, LOC103858020, LOC103858038, LOC103858115, LOC103858126, LOC103858158, LOC103858194, LOC103858197, LOC103858198, LOC103858215, LOC103858228,
LOC103858234, LOC103858252, LOC103858262, LOC103858263, LOC103858270, LOC103858275, LOC103858280, LOC103858287, LOC103858293, LOC103858308, LOC103858311, LOC103858312, LOC103858320, LOC103858336, LOC103858345, LOC103858346, LOC103858363, LOC103858366, LOC103858372, LOC103858379, LOC103858385, LOC103858387, LOC103858407, LOC103858420, LOC103858432,
LOC103858434, LOC103858443, LOC103858445, LOC103858468, LOC103858480, LOC103858500, LOC103858507, LOC103858517, LOC103858520, LOC103858522, LOC103858523, LOC103858527, LOC103858532, LOC103858540, LOC103858542, LOC103858551, LOC103858565, LOC103858571, LOC103858574, LOC103858575, LOC103858599, LOC103858603, LOC103858610, LOC103858613, LOC103858617,
LOC103858619, LOC103858627, LOC103858644, LOC103858645, LOC103858663, LOC103858671, LOC103858699, LOC103858706, LOC103858716, LOC103858721, LOC103858732, LOC103858760, LOC103858772, LOC103858782, LOC103858842, LOC103858851, LOC103858853, LOC103858870, LOC103858877, LOC103858878, LOC103858896, LOC103858927, LOC103858950, LOC103859017, LOC103859021,
LOC103859034, LOC103859068, LOC103859098, LOC103859105, LOC103859107, LOC103859116, LOC103859118, LOC103859124, LOC103859136, LOC103859142, LOC103859153, LOC103859169, LOC103859177, LOC103859189, LOC103859202, LOC103859212, LOC103859272, LOC103859273, LOC103859274, LOC103859279, LOC103859282, LOC103859299, LOC103859334, LOC103859338, LOC103859342,
LOC103859345, LOC103859349, LOC103859363, LOC103859376, LOC103859380, LOC103859381, LOC103859405, LOC103859407, LOC103859420, LOC103859451, LOC103859473, LOC103859484, LOC103859485, LOC103859486, LOC103859491, LOC103859507, LOC103859515, LOC103859548, LOC103859549, LOC103859555, LOC103859556, LOC103859557, LOC103859566, LOC103859579, LOC103859584,
LOC103859606, LOC103859623, LOC103859627, LOC103859643, LOC103859646, LOC103859648, LOC103859691, LOC103859692, LOC103859711, LOC103859714, LOC103859723, LOC103859735, LOC103859760, LOC103859766, LOC103859777, LOC103859817, LOC103859841, LOC103859866, LOC103859874, LOC103859878, LOC103859885, LOC103859895, LOC103859897, LOC103859901, LOC103859908,
LOC103859919, LOC103859920, LOC103859921, LOC103859926, LOC103859946, LOC103859947, LOC103859961, LOC103859973, LOC103859977, LOC103859990, LOC103859991, LOC103860015, LOC103860041, LOC103860047, LOC103860062, LOC103860066, LOC103860090, LOC103860095, LOC103860102, LOC103860119, LOC103860129, LOC103860195, LOC103860262, LOC103860269, LOC103860276,
LOC103860280, LOC103860282, LOC103860307, LOC103860326, LOC103860343, LOC103860344, LOC103860346, LOC103860350, LOC103860363, LOC103860372, LOC103860392, LOC103860396, LOC103860421, LOC103860433, LOC103860439, LOC103860440, LOC103860445, LOC103860460, LOC103860461, LOC103860467, LOC103860487, LOC103860489, LOC103860491, LOC103860519, LOC103860527,
LOC103860535, LOC103860538, LOC103860553, LOC103860554, LOC103860555, LOC103860561, LOC103860574, LOC103860591, LOC103860600, LOC103860607, LOC103860638, LOC103860655, LOC103860664, LOC103860666, LOC103860690, LOC103860714, LOC103860715, LOC103860727, LOC103860730, LOC103860739, LOC103860755, LOC103860756, LOC103860771, LOC103860807, LOC103860832
